EMBL GEMs Salipaludibacillus agaradhaerens DSM 8721: Phosphate and sulfur
Organism: Salipaludibacillus agaradhaerens DSM 8721
6 reactions and 1 gene.
The model file names no subsystems; reactions are grouped by the subsystem or pathway that their identifiers have in BiGG, VMH, KEGG or MetaCyc, so a group may be only a fragment of its pathway.

1. FMN dependent monooxygenase  ethanesulfonate (FDMO1)
   O2 + Ethanesulfonate + Flavin mononucleotide reduced => Acetaldehyde + FMN + H+ + H2O + Sulfite  (cytosol)
   Genes: WP_078577514.1

2. FmnRD dependent monooxygenase  methanesulfonate (FDMO_1)
   Methanesulfonate + O2 + Flavin mononucleotide reduced => Formaldehyde + FMN + H+ + H2O + Sulfite  (cytosol)
   Genes: WP_078577514.1

3. FMN dependent monooxygenase  butanesulfonate (FDMO2_1)
   O2 + Butanesulfonate + Flavin mononucleotide reduced => Butanal + FMN + H+ + H2O + Sulfite  (cytosol)
   Genes: WP_078577514.1

4. FMN dependent monooxygenase  hexanesulfonate (FDMO3_1)
   O2 + Flavin mononucleotide reduced + Hexanesulfonate => FMN + H+ + H2O + Sulfite + Hexanal  (cytosol)
   Genes: WP_078577514.1

5. FMN dependent monooxygenase  sulfoacetate (FDMO5_1)
   O2 + Flavin mononucleotide reduced + Sulfoacetate => FMN + Glyoxylate + H+ + H2O + Sulfite  (cytosol)
   Genes: WP_078577514.1

6. FMN dependent monooxygenase  isethionate (FDMO6_1)
   O2 + Flavin mononucleotide reduced + Isethionate => FMN + Glycolaldehyde + H+ + H2O + Sulfite  (cytosol)
   Genes: WP_078577514.1